Acetyl-CoA biosynthesis in Brevibacillus laterosporus

Class: Metabolic intermediate biosynthesis. Proteins placed by automatic annotation (unreviewed entries).

Sub-pathway: acetyl-CoA from acetate
Step 1 of 2: acetate kinase (EC 2.7.2.1). Genes: ackA (EEL30_02975, A0A502IF21), ackA (EEL30_09575, A0A502IZT5)
  acetate + ATP = acetyl phosphate + ADP [RHEA:11352]
